Alternate Carbon Metabolism in Neomegalonema perideroedes DSM 15528
Subsystem of EMBL GEMs Neomegalonema perideroedes DSM 15528, a genome-scale metabolic model of Neomegalonema perideroedes DSM 15528. It holds 98 reactions and 73 genes.
The model file names no subsystems; reactions are grouped by the subsystem or pathway that their identifiers have in BiGG, VMH, KEGG or MetaCyc, so a group may be only a fragment of its pathway.

- H+ + Nicotinamide adenine dinucleotide - reduced + 2-Dehydro-D-gluconate -> D-Gluconate + Nicotinamide adenine dinucleotide in the cytosol. 2-dehydro-D-gluconate reductase (NADH), encoded by WP_018632894.1.
- 5-Dehydro-D-gluconate + H+ + Nicotinamide adenine dinucleotide phosphate - reduced <-> D-Gluconate + Nicotinamide adenine dinucleotide phosphate in the cytosol. 5-dehydro-D-gluconate reductase (EC 1.1.1.69), encoded by WP_018634046.1.
- ATP + D-Gluconate -> 6-Phospho-D-gluconate + ADP + H+ in the cytosol. Gluconokinase (EC 2.7.1.12), encoded by WP_018633406.1.
- H+ + Nicotinamide adenine dinucleotide phosphate - reduced + 2-Dehydro-D-gluconate -> D-Gluconate + Nicotinamide adenine dinucleotide phosphate in the cytosol. 2-dehydro-D-gluconate reductase (NADPH) (EC 1.1.1.215), encoded by WP_018632894.1.
- H2O + 2-Hydroxyhepta-2-4-dienedioate -> 2,4-Dihydroxyhept-2-enedioate in the cytosol. 2hh24dd hydratase, encoded by WP_018634330.1.
- 2,4-Dihydroxyhept-2-enedioate -> Pyruvate + Succinic semialdehyde in the cytosol. 2,4-dihydroxyhept-2-ene-1,7-dioic acid aldolase (EC 4.1.2.52), no gene assigned.
- 2-Dehydro-3-deoxy-D-galactonate 6-phosphate <-> Glyceraldehyde 3-phosphate + Pyruvate in the cytosol. 2-dehydro-3-deoxy-6-phosphogalactonate aldolase (EC 4.1.2.55), encoded by WP_018633920.1.
- 3-hydroxycinnamic acid + H+ + Nicotinamide adenine dinucleotide - reduced + O2 -> 2,3-dihydroxicinnamic acid + H2O + Nicotinamide adenine dinucleotide in the cytosol. 3-hydroxycinnamate hydroxylase (EC 1.14.13.127), encoded by WP_018633839.1.
- 2,3-dihydroxicinnamic acid + O2 -> H+ + 2-hydroxy-6-ketononatrienedioate in the cytosol. 2,3-dihydroxycinnamate 1,2-dioxygenase (EC 1.13.11.16), no gene assigned.
- H2O + 2-hydroxy-6-ketononatrienedioate -> Fumarate + H+ + 2-Oxopent-4-enoate in the cytosol. 2-hydroxy-6-ketononotrienedioate hydrolase (EC 3.7.1.14), encoded by WP_018633843.1.
- H2O + 2-Oxopent-4-enoate -> 4-Hydroxy-2-oxopentanoate in the cytosol. 2-oxopent-4-enoate hydratase (EC 4.2.1.80), encoded by WP_018633838.1 or WP_018634330.1 or WP_026310483.1.
- 4-Hydroxy-2-oxopentanoate -> Acetaldehyde + Pyruvate in the cytosol. 4-hydroxy-2-oxopentanoate aldolase (EC 4.1.3.39), encoded by WP_018633877.1.
- Acetaldehyde + H2O + Nicotinamide adenine dinucleotide -> Acetate + 2 H+ + Nicotinamide adenine dinucleotide - reduced in the cytosol. Aldehyde dehydrogenase (acetaldehyde, NAD) (EC 1.2.1.5), encoded by WP_018632162.1 or WP_018632627.1 or WP_018633284.1 or WP_018633950.1.
- Acetaldehyde + H2O + Nicotinamide adenine dinucleotide phosphate -> Acetate + 2 H+ + Nicotinamide adenine dinucleotide phosphate - reduced in the cytosol. Aldehyde dehydrogenase (acetaldehyde, NADP) (EC 1.2.1.5), encoded by WP_018633284.1.
- 3-(3-hydroxy-phenyl)propionate + H+ + Nicotinamide adenine dinucleotide - reduced + O2 -> 3-(2,3-Dihydroxyphenyl)propanoate + H2O + Nicotinamide adenine dinucleotide in the cytosol. 3-(3-hydroxy-phenyl)propionate hydroxylase (EC 1.14.13.127), encoded by WP_018633839.1.
- 3-(2,3-Dihydroxyphenyl)propanoate + O2 -> H+ + 2-Hydroxy-6-oxonona-2,4-diene-1,9-dioate in the cytosol. 2,3-dihydroxypheylpropionate 1,2-dioxygenase (EC 1.13.11.16), no gene assigned.
- H2O + 2-Hydroxy-6-oxonona-2,4-diene-1,9-dioate -> H+ + 2-Oxopent-4-enoate + Succinate in the cytosol. 2-hydroxy-6-ketonona-2,4-dienedioic acid hydrolase (EC 3.7.1.14), encoded by WP_018633843.1.
- Succinyl-CoA + 3-Methylbutanoic acid <-> Succinate + Isovaleryl-CoA in the cytosol. 3-oxoacid CoA-transferase (Succinyl-CoA: 3-methylbutanoate), no gene assigned.
- 4-Methyl-2-oxopentanoate + Coenzyme A + Ferredoxin (oxidized form 4:2) <-> CO2 + H+ + Isovaleryl-CoA + Ferredoxin (reduced form 4:2) in the cytosol. 4-methyl-2-oxopentaoate dehydrogenase (ferredoxin), no gene assigned.
- 2-Oxobutanoate + Coenzyme A + Ferredoxin (oxidized form 4:2) <-> CO2 + H+ + Propanoyl-CoA + Ferredoxin (reduced form 4:2) in the cytosol. Pyruvate synthase, no gene assigned.
- Phosphate + Propanoyl-CoA -> Coenzyme A + Propanoyl phosphate in the cytosol. Phosphate acetyltransferase (EC 2.3.1.8), no gene assigned.
- ADP + Propanoyl phosphate <-> ATP + Propionate (n-C3:0) in the cytosol. Propionate kinase (EC 2.7.2.15), encoded by WP_018633710.1.
- ATP + Coenzyme A + Propionate (n-C3:0) -> ADP + Phosphate + Propanoyl-CoA in the cytosol. Acetate-CoA ligase (ADP-forming) (EC 6.2.1.13), encoded by WP_018631372.1.
- D-Ribulose 5-phosphate <-> D-Arabinose 5-phosphate in the cytosol. Arabinose-5-phosphate isomerase (EC 5.3.1.13), encoded by WP_018632059.1.
- N-acetylmuramate 6-phosphate + H2O -> N-Acetyl-D-glucosamine 6-phosphate + D-Lactate in the cytosol. N-acetylmuramate 6-phosphate hydrolase (EC 4.2.1.126), no gene assigned.
- N-Acetyl-D-glucosamine 6-phosphate + H2O -> Acetate + D-Glucosamine 6-phosphate in the cytosol. N-acetylglucosamine-6-phosphate deacetylase (EC 3.5.1.25), encoded by WP_018632215.1.
- Methanol + Nicotinamide adenine dinucleotide <-> Formaldehyde + H+ + Nicotinamide adenine dinucleotide - reduced in the cytosol. Alcohol dehydrogenase (methanol) (EC 1.1.1.244), encoded by WP_018632565.1.
- D-Glyceraldehyde + H+ + Nicotinamide adenine dinucleotide - reduced <-> Glycerol + Nicotinamide adenine dinucleotide in the cytosol. Alcohol dehydrogenase (glycerol) (EC 1.1.1.72), encoded by WP_018632565.1 or WP_026310380.1.
- ATP + Glycerol -> ADP + Glycerol 3-phosphate + H+ in the cytosol. Glycerol kinase (EC 2.7.1.30), encoded by WP_018632171.1.
- Glycerol 3-phosphate + Nicotinamide adenine dinucleotide phosphate <-> Dihydroxyacetone phosphate + H+ + Nicotinamide adenine dinucleotide phosphate - reduced in the cytosol. Glycerol-3-phosphate dehydrogenase (NADP) (EC 1.1.1.94), encoded by WP_018633388.1.
- Dihydroxyacetone phosphate + H2O -> Dihydroxyacetone + Phosphate in the cytosol. Alkaline phosphatase (EC 3.1.3.2), encoded by WP_018632502.1.
- Nicotinamide adenine dinucleotide + Butanol <-> Butanal + H+ + Nicotinamide adenine dinucleotide - reduced in the cytosol. Alcohol dehydrogenase (butanol) (EC 1.1.1, 1.1.1.-), encoded by WP_018632565.1.
- Butanal + H2O + Nicotinamide adenine dinucleotide -> Butyrate (n-C4:0) + 2 H+ + Nicotinamide adenine dinucleotide - reduced in the cytosol. Aldehyde dehydrogenase (butanal, NAD), encoded by WP_018633950.1.
- Acetyl-CoA + Butyrate (n-C4:0) -> Acetate + Butanoyl-CoA in the cytosol. Acetyl-CoA:butyrate-CoA transferase (EC 2.8.3.8), encoded by (WP_018633657.1 and WP_018634294.1) or (WP_018633765.1 and WP_018633766.1).
- H2O + Nicotinamide adenine dinucleotide + Phenylacetaldehyde <-> 2 H+ + Nicotinamide adenine dinucleotide - reduced + Phenylacetic acid in the cytosol. Aldehyde dehydrogenase (phenylacetaldehyde, NAD) (EC 1.2.1.5), encoded by WP_018634153.1.
- ATP + Coenzyme A + Phenylacetic acid -> AMP + Phenylacetyl-CoA + Diphosphate in the cytosol. Phenylacetate-CoA ligase (EC 6.2.1.30), encoded by WP_018633775.1.
- H+ + Nicotinamide adenine dinucleotide phosphate - reduced + O2 + Phenylacetyl-CoA -> H2O + Nicotinamide adenine dinucleotide phosphate + Ring 1,2-epoxyphenylacetyl-CoA in the cytosol. Ring 1,2-phenylacetyl-CoA epoxidase (NADPH), no gene assigned.
- Ring 1,2-epoxyphenylacetyl-CoA <-> 2-oxepin-2(3H)-ylideneacetyl-CoA in the cytosol. Ring 1,2-epoxyphenylacetyl-CoA isomerase (oxepin-CoA forming), encoded by WP_018633773.1.
- 2-oxepin-2(3H)-ylideneacetyl-CoA + 2 H2O + Nicotinamide adenine dinucleotide phosphate -> 3-oxo-5,6-dehydrosuberyl-CoA + 2 H+ + Nicotinamide adenine dinucleotide phosphate - reduced in the cytosol. Oxepin-CoA hydrolase/ 3-oxo-5,6-dehydrosuberyl-CoA semialdehyde dehydrogenase (NADP+), encoded by WP_018633778.1.
- 3-oxo-5,6-dehydrosuberyl-CoA + Coenzyme A -> 2,3-dehydroadipyl-CoA + Acetyl-CoA in the cytosol. 3-oxo-5,6-dehydrosuberyl-CoA thiolase (EC 2.3.1.223), encoded by WP_018633773.1 and WP_018633785.1.
- 2,3-dehydroadipyl-CoA + H2O <-> (3S)-3-Hydroxyadipyl-CoA in the cytosol. 2,3-dehydroadipyl-CoA hydratase (EC 4.2.1.17), no gene assigned.
- (3S)-3-Hydroxyadipyl-CoA + Nicotinamide adenine dinucleotide <-> H+ + Nicotinamide adenine dinucleotide - reduced + 3-Oxoadipyl-CoA in the cytosol. 3-hydroxyadipyl-CoA dehydrogenase (NAD+) (EC 1.1.1.35), no gene assigned.
- Acetoacetate + Acetyl-CoA -> Acetoacetyl-CoA + Acetate in the cytosol. Acetyl-CoA:acetoacetyl-CoA transferase (EC 2.8.3.8), encoded by WP_018633765.1 and WP_018633766.1.
- Acetyl-CoA + Hexanoate (n-C6:0) -> Acetate + Hexanoyl-CoA (n-C6:0CoA) in the cytosol. Acetyl-CoA:hexanoate-CoA transferase (EC 2.8.3.8), encoded by (WP_018633657.1 and WP_018634294.1) or (WP_018633765.1 and WP_018633766.1).
- H2O + Nicotinamide adenine dinucleotide phosphate + Propanal -> 2 H+ + Nicotinamide adenine dinucleotide phosphate - reduced + Propionate (n-C3:0) in the cytosol. Aldehyde dehydrogenase (propanal, NADP), encoded by WP_018633284.1.
- Allantoate + 2 H+ + 2 H2O -> CO2 + 2 Ammonium + (-)-Ureidoglycolate in the cytosol. Allantoate amidohydrolase (EC 3.5.3.9), no gene assigned.
- D Arabinose <-> D-Ribulose in the cytosol. L-fucose isomerase (EC 5.3.1.3), encoded by WP_018632916.1.
- H2O + Cyclic diguanosine monophosphate -> H+ + 5-Phosphoguanylyl(3->5)guanosine in the cytosol. 3,5-cyclic-nucleotide phosphodiesterase, encoded by WP_018631711.1 or WP_018633563.1 or WP_018633862.1 or WP_018634273.1.
- Glycerol 2-phosphate + H2O -> Glycerol + Phosphate in the cytosol. Glycerol-2-phosphate phosphatase (EC 3.1.3.19), encoded by WP_018631604.1.
- D-Galactonate -> 2-Dehydro-3-deoxy-D-galactonate + H2O in the cytosol. Galactonate dehydratase (EC 4.2.1.6), encoded by WP_018633920.1 or WP_018634260.1.
- 2-Dehydro-3-deoxy-D-galactonate + ATP -> 2-Dehydro-3-deoxy-D-galactonate 6-phosphate + ADP + H+ in the cytosol. 2-dehydro-3-deoxygalactonokinase (EC 2.7.1.58), encoded by WP_018633919.1.
- D-Glucuronate <-> D-Fructuronate in the cytosol. Glucuronate isomerase (D-glucuronate) (EC 5.3.1.12), no gene assigned.
- D-Mannonate + Nicotinamide adenine dinucleotide <-> D-Fructuronate + H+ + Nicotinamide adenine dinucleotide - reduced in the cytosol. Mannonate oxidoreductase (EC 1.1.1.57), encoded by WP_018633796.1.
- H+ + Hydroxypyruvate + Nicotinamide adenine dinucleotide - reduced -> (R)-Glycerate + Nicotinamide adenine dinucleotide in the cytosol. Hydroxypyruvate reductase (NADH) (EC 1.1.1.81), encoded by WP_018632357.1 or WP_018632800.1 or WP_018632894.1.
- 2-Hydroxy-3-oxopropanoate + H+ + Nicotinamide adenine dinucleotide - reduced <-> (R)-Glycerate + Nicotinamide adenine dinucleotide in the cytosol. Tartronate semialdehyde reductase (EC 1.1.1.60), encoded by WP_018631321.1.
- H+ + Hydroxypyruvate + Nicotinamide adenine dinucleotide phosphate - reduced -> (R)-Glycerate + Nicotinamide adenine dinucleotide phosphate in the cytosol. Hydroxypyruvate reductase (NADPH) (EC 1.1.1.81), encoded by WP_018632357.1 or WP_018632894.1.
- Myo-Inositol + Nicotinamide adenine dinucleotide phosphate <-> H+ + Nicotinamide adenine dinucleotide phosphate - reduced + 2-Inosose in the cytosol. Ketoinositol reductase, encoded by WP_018634317.1.
- H2O + L-Lactaldehyde + Nicotinamide adenine dinucleotide -> 2 H+ + L-Lactate + Nicotinamide adenine dinucleotide - reduced in the cytosol. Lactaldehyde dehydrogenase (EC 1.2.1.22), encoded by WP_018633284.1 or WP_018633950.1 or WP_026310380.1.
- H+ + L-Lactaldehyde + Nicotinamide adenine dinucleotide - reduced <-> (S)-Propane-1,2-diol + Nicotinamide adenine dinucleotide in the cytosol. Lacaldehyde reductase (S-propane-1,2-diol forming) (EC 1.1.1.77), encoded by WP_018632565.1.
- 2-Methylcitrate -> Cis-2-Methylaconitate + H2O in the cytosol. 2-methylcitrate dehydratase (EC 4.2.1.79), no gene assigned.
- Cis-2-Methylaconitate + H2O <-> Methylisocitrate in the cytosol. 2-methylisocitrate dehydratase (EC 4.2.1.99), encoded by WP_018632388.1 or WP_018634374.1.
- Succinyl-CoA -> (S)-Methylmalonyl-CoA in the cytosol. Methylmalonyl-CoA mutase, encoded by WP_018634090.1.
- H+ + (S)-Methylmalonyl-CoA -> CO2 + Propanoyl-CoA in the cytosol. Methylmalonyl-CoA decarboxylase (EC 4.1.1.9), no gene assigned.
- (R)-Methylmalonyl-CoA <-> (S)-Methylmalonyl-CoA in the cytosol. Methylmalonyl-CoA epimerase (EC 5.1.99.1), encoded by WP_018632820.1.
- Succinyl-CoA -> (R)-Methylmalonyl-CoA in the cytosol. Methylmalonyl-CoA mutase (EC 5.4.99.2), encoded by WP_018634090.1.
- D-Mannonate -> 2-Dehydro-3-deoxy-D-gluconate + H2O in the cytosol. D-mannonate hydrolyase (EC 4.2.1.8), no gene assigned.
- 2-Dehydro-3-deoxy-D-gluconate + ATP -> 2-Dehydro-3-deoxy-D-gluconate 6-phosphate + ADP + H+ in the cytosol. 2-dehydro-3-deoxygluconokinase (EC 2.7.1.45), encoded by WP_018634263.1.
- 2-Phosphoglycolate + H2O -> Glycolate + Phosphate in the cytosol. Phosphoglycolate phosphatase (EC 3.1.3.18), encoded by WP_018632270.1 or WP_018632597.1 or WP_018633086.1 or WP_018634095.1 or WP_083922925.1.
- Glycolate + Ubiquinone-8 -> Glyoxylate + Ubiquinol-8 in the cytosol. Glycolate oxidase, encoded by (WP_018633207.1 and WP_018633208.1) or (WP_018633207.1 and WP_018633208.1 and WP_018633209.1).
- Glycolate + Menaquinone 8 -> Glyoxylate + Menaquinol 8 in the cytosol. Glycolate oxidase, encoded by (WP_018633207.1 and WP_018633208.1) or (WP_018633207.1 and WP_018633208.1 and WP_018633209.1).
- 2-Demethylmenaquinone 8 + Glycolate -> 2-Demethylmenaquinol 8 + Glyoxylate in the cytosol. Glycolate oxidase, encoded by (WP_018633207.1 and WP_018633208.1) or (WP_018633207.1 and WP_018633208.1 and WP_018633209.1).
- D-Mannose 1-phosphate <-> D-Mannose 6-phosphate in the cytosol. Phosphomannomutase (EC 5.4.2.8), encoded by WP_018633992.1.
- H2O + D-Mannose 6-phosphate -> D-Mannose + Phosphate in the cytosol. Mannose 6-phosphate phosphatase, encoded by WP_018633132.1.
- ATP + D-Mannose -> ADP + H+ + D-Mannose 6-phosphate in the cytosol. Hexokinase (D-mannose:ATP) (EC 2.7.1.7), no gene assigned.
- Alpha-D-Ribose 1-phosphate <-> Alpha-D-Ribose 5-phosphate in the cytosol. Phosphopentomutase (EC 5.4.2, 5.4.2.2, 5.4.2.7), encoded by WP_018632601.1 or WP_018633530.1 or WP_018633992.1.
- 2-Deoxy-D-ribose 1-phosphate <-> 2-Deoxy-D-ribose 5-phosphate in the cytosol. Phosphopentomutase 2 (deoxyribose) (EC 5.4.2.7), encoded by WP_018633530.1.
- 2-Deoxy-D-ribose 5-phosphate -> Acetaldehyde + Glyceraldehyde 3-phosphate in the cytosol. Deoxyribose-phosphate aldolase (EC 4.1.2.4), encoded by WP_018632893.1.
- ATP + D-Ribose -> ADP + H+ + Alpha-D-Ribose 5-phosphate in the cytosol. Ribokinase (EC 2.7.1.15), encoded by WP_018634335.1.
- H2O + Trehalose -> 2 D-Glucose in the cytosol. Alpha,alpha-trehalase (EC 3.2.1.28), no gene assigned.
- D-Glucose <-> D-Fructose in the cytosol. Xylose isomerase (EC 5.3.1.5), encoded by WP_018633998.1.
- ATP + D-Fructose -> ADP + D-Fructose 6-phosphate + H+ in the cytosol. Hexokinase (D-fructose:ATP) (EC 2.7.1.4), encoded by WP_018631828.1.
- UDPglucose <-> UDPgalactose in the cytosol. UDPglucose 4-epimerase (EC 5.1.3.2), encoded by WP_018633661.1 or WP_018634336.1.
- D-Xylose <-> D-Xylulose in the cytosol. Xylose isomerase (EC 5.3.1.5), encoded by WP_018633998.1.
- ATP + D-Xylulose -> ADP + H+ + D-Xylulose 5-phosphate in the cytosol. Xylulokinase (EC 2.7.1.17), encoded by WP_018633909.1.
- Maltose + Maltotriose -> D-Glucose + Maltotetraose in the cytosol. Amylomaltase (maltotriose) (EC 2.4.1.25), encoded by WP_018632602.1.
- Maltose + Maltotetraose -> D-Glucose + Maltopentaose in the cytosol. Amylomaltase (maltotetraose) (EC 2.4.1.25), encoded by WP_018632602.1.
- Maltose + Maltopentaose -> D-Glucose + Maltohexaose in the cytosol. Amylomaltase (maltopentaose) (EC 2.4.1.25), encoded by WP_018632602.1.
- Maltose + Maltohexaose -> D-Glucose + Maltoheptaose in the cytosol. Amylomaltase (maltohexaose) (EC 2.4.1.25), encoded by WP_018632602.1.
- H2O + Maltoheptaose -> D-Glucose + Maltohexaose in the cytosol. Maltodextrin glucosidase (maltoheptaose) (EC 3.2.1.20), no gene assigned.
- Maltohexaose + Phosphate <-> D-Glucose 1-phosphate + Maltopentaose in the cytosol. Maltodextrin phosphorylase (maltohexaose) (EC 2.4.1.1), no gene assigned.
- Maltopentaose + Phosphate <-> D-Glucose 1-phosphate + Maltotetraose in the cytosol. Maltodextrin phosphorylase (maltopentaose) (EC 2.4.1.1), no gene assigned.
- D-Glucose 1-phosphate <-> D-Glucose 6-phosphate in the cytosol. Phosphoglucomutase (EC 5.4.2.5), encoded by WP_018633794.1 or WP_018633992.1.
- H2O + Maltotetraose -> D-Glucose + Maltotriose in the cytosol. Maltodextrin glucosidase (maltotetraose), no gene assigned.
- H2O + Maltotriose -> D-Glucose + Maltose in the cytosol. Maltodextrin glucosidase (maltotriose) (EC 3.2.1.20), no gene assigned.
- Gamma-glutamyl-gamma-butyraldehyde + H2O + Nicotinamide adenine dinucleotide phosphate <-> Gamma-glutamyl-gamma aminobutyric acid + 2 H+ + Nicotinamide adenine dinucleotide phosphate - reduced in the cytosol. Gamma-glutamyl-gamma aminobutyric acid dehydrogenase (EC 1.2.1.-), no gene assigned.
- Gamma-glutamyl-gamma aminobutyric acid + H2O -> 4-Aminobutanoate + L-Glutamate in the cytosol. Gamma-glutamyl-gamma-aminobutyric acid hydrolase (EC 3.5.1.94), no gene assigned.
- ATP + L-Glutamate + Putrescine -> ADP + Gamma-glutamyl-putrescine + H+ + Phosphate in the cytosol. Gamma glutamyl putrescine synthase (EC 6.3.1.11), encoded by WP_018632163.1.
- Gamma-glutamyl-putrescine + H2O + O2 -> Gamma-glutamyl-gamma-butyraldehyde + Hydrogen peroxide + Ammonium in the cytosol. Gamma glutamyl putrescine oxidase, encoded by WP_018632164.1.

Genes: WP_018632894.1, WP_018634330.1, WP_018633839.1, WP_018634046.1, WP_018632059.1, WP_018633765.1, WP_018633766.1, WP_018631372.1, WP_018632215.1, WP_018632565.1, WP_026310380.1, WP_018634153.1, WP_018632162.1, WP_018632627.1, WP_018633284.1, WP_018633950.1, WP_018632502.1, WP_018632602.1, WP_018632916.1, WP_018633657.1, WP_018634294.1, WP_018631711.1, WP_018633563.1, WP_018633862.1, WP_018634273.1, WP_018633919.1, WP_018634263.1, WP_018633920.1, WP_018632893.1, WP_018631604.1, WP_018633388.1, WP_018634260.1, WP_018632164.1, WP_018632163.1, WP_018633207.1, WP_018633208.1, WP_018633209.1, WP_018632171.1, WP_018633406.1, WP_018631828.1, WP_018633843.1, WP_018633877.1, WP_018632357.1, WP_018632800.1, WP_018634317.1, WP_018633796.1, WP_018632388.1, WP_018634374.1, WP_018632820.1, WP_018634090.1, WP_018633132.1, WP_018633838.1, WP_026310483.1, WP_018633778.1, WP_018633773.1, WP_018633785.1, WP_018633775.1, WP_018632270.1, WP_018632597.1, WP_018633086.1, WP_018634095.1, WP_083922925.1, WP_018633794.1, WP_018633992.1, WP_018633710.1, WP_018632601.1, WP_018633530.1, WP_018634335.1, WP_018631321.1, WP_018633661.1, WP_018634336.1, WP_018633998.1, WP_018633909.1